6-hydroxymethyl-dihydropterin diphosphate biosynthesis I

Organism: Calotropis gigantea
Source: CgiganteaCyc enzyme list, placed on PMN pathways by enzyme name (computationally predicted pathway/genome database)

Reactions in order:
1. GTP + H2O => H+ + formate + 7,8-dihydroneopterin 3'-triphosphate (EC 3.5.4.16; GTP-CYCLOHYDRO-I-RXN)
   enzyme: GTP cyclohydrolase I, encoded by CAL_G009501
2. 7,8-dihydroneopterin 3'-triphosphate + H2O => H+ + 7,8-dihydroneopterin 3'-phosphate + diphosphate (EC 3.6.1.67; H2NEOPTERINP3PYROPHOSPHOHYDRO-RXN)
   no enzyme is linked to this step in the database
3. 7,8-dihydroneopterin 3'-phosphate + H2O => D-erythro-7,8-dihydroneopterin + phosphate (EC 3.6.1; DIHYDRONEOPTERIN-MONO-P-DEPHOS-RXN)
   no enzyme is linked to this step in the database
4. D-erythro-7,8-dihydroneopterin => glycolaldehyde + 6-(hydroxymethyl)-7,8-dihydropterin (EC 4.1.2.25; H2NEOPTERINALDOL-RXN)
   enzyme: dihydroneopterin aldolase, encoded by CAL_G014294
5. 6-(hydroxymethyl)-7,8-dihydropterin + ATP => H+ + (7,8-dihydropterin-6-yl)methyl diphosphate + AMP (EC 2.7.6.3; H2PTERIDINEPYROPHOSPHOKIN-RXN)
   enzyme: 2-amino-4-hydroxy-6-hydroxymethyldihydropteridine diphosphokinase, encoded by CAL_G003668

Genes (3): CAL_G009501, CAL_G014294, CAL_G003668

Identifier: PWY-6147
Pathway class: 6-Hydroxymethyl-Dihydropterin Diphosphate Biosynthesis
Evidence in the reference record: experimental

Summary (from the reference record of this pathway):
6-hydroxymethyl-dihydropterin diphosphate is the pterin precursor for the biosynthesis of several important cofactors, including tetrahydrofolate, methanopterin and sarcinapterin. This pterin is synthesized from GTP in a pathway that starts with GTP cyclohydrolase I, which converts GTP into 7,8-dihydroneopterin triphosphate. The triphosphate motif is removed by process that is still not completely understood, and the resulting 7,8-dihydro-D-neopterin is converted to 6-hydroxymethyl-7,8-dihydropterin by dihydroneopterin aldolase (FolB). In plants the pterin moiety is formed from GTP in the cytosol.
